Organism: Actinidia rufa. Proteins placed by automatic annotation (unreviewed entries).

Sub-pathway: D-glyceraldehyde 3-phosphate and glycerone phosphate from D-glucose
Step 1 of 4: hexokinase (EC 2.7.1.1). Genes: Acr_00g0029800 (A0A7J0DEW2), Acr_00g0087720 (A0A7J0DYM8), Acr_12g0009270 (A0A7J0FIW8)
  a D-hexose + ATP = a D-hexose 6-phosphate + ADP + H(+) [RHEA:22740]
  D-fructose + ATP = D-fructose 6-phosphate + ADP + H(+) [RHEA:16125]
Step 2 of 4: glucose-6-phosphate isomerase (EC 5.3.1.9). Genes: pgi (Acr_00g0088100, A0A7J0DWB2), pgi (Acr_04g0006290, A0A7J0EHE4), pgi (Acr_04g0008940, A0A7J0EIX5), pgi (Acr_21g0009090, A0A7J0GHL5)
  alpha-D-glucose 6-phosphate = beta-D-fructose 6-phosphate [RHEA:11816]
Step 3 of 4: diphosphate--fructose-6-phosphate 1-phosphotransferase (EC 2.7.1.90). Genes: PFP-BETA (Acr_08g0001130, A0A7J0F1F0)
  beta-D-fructose 6-phosphate + diphosphate = beta-D-fructose 1,6-bisphosphate + phosphate + H(+) [RHEA:13613]
Step 3 of 4: 6-phosphofructokinase (EC 2.7.1.11). Genes: Acr_00g0037600 (A0A7J0DH31), PFK (Acr_00g0087650, A0A7J0DWF1), PFK (Acr_00g0097380, A0A7J0DYY1), Acr_07g0010020 (A0A7J0EWG7), PFK (Acr_09g0005100, A0A7J0F5U1), Acr_11g0014040 (A0A7J0FEK1), PFK (Acr_25g0011050, A0A7J0H0U6), Acr_26g0004640 (A0A7J0H327)
  beta-D-fructose 6-phosphate + ATP = beta-D-fructose 1,6-bisphosphate + ADP + H(+) [RHEA:16109]
Step 4 of 4: fructose-bisphosphate aldolase (EC 4.1.2.13). Genes: Acr_06g0016730 (A0A7J0ETJ2), Acr_08g0018360 (A0A7J0F446), Acr_09g0009040 (A0A7J0F6Y0), Acr_12g0003230 (A0A7J0FGF3), Acr_13g0016570 (A0A7J0FQR3), Acr_15g0010800 (A0A7J0FUU2), Acr_20g0005680 (A0A7J0GD80), Acr_23g0000540 (A0A7J0GLG8), Acr_23g0010750 (A0A7J0GPF0), Acr_25g0004340 (A0A7J0GYW4), Acr_29g0006840 (A0A7J0HEQ7)
  beta-D-fructose 1,6-bisphosphate = D-glyceraldehyde 3-phosphate + dihydroxyacetone phosphate [RHEA:14729]

Sub-pathway: pyruvate from D-glyceraldehyde 3-phosphate
Step 3 of 5: phosphoglycerate mutase (2,3-diphosphoglycerate-dependent) (EC 5.4.2.11); phosphoglycerate mutase (2,3-diphosphoglycerate-independent) (EC 5.4.2.12). Genes: Acr_00g0067340 (A0A7J0DQC4), Acr_02g0007680 (A0A7J0E7W4), Acr_17g0010630 (A0A7J0G3X7), Acr_19g0005600 (A0A7J0GA19), Acr_23g0014520 (A0A7J0GQH9)
  (2R)-2-phosphoglycerate = (2R)-3-phosphoglycerate [RHEA:15901]
Step 5 of 5: pyruvate kinase (EC 2.7.1.40). Genes: Acr_00g0010360 (A0A7J0D975), Acr_00g0023070 (A0A7J0DDB3), Acr_00g0050450 (A0A7J0DMH9), Acr_00g0064530 (A0A7J0DRJ7), Acr_02g0001110 (A0A7J0E5T6), Acr_02g0009320 (A0A7J0E8S4), Acr_03g0008970 (A0A7J0ECC8), Acr_06g0014370 (A0A7J0EV79), Acr_08g0018460 (A0A7J0F455), Acr_09g0000140 (A0A7J0F4E4), Acr_12g0006990 (A0A7J0FHI1), Acr_15g0010690 (A0A7J0FUV9), Acr_18g0005800 (A0A7J0G6J2), Acr_20g0006010 (A0A7J0GDB9), Acr_22g0001740 (A0A7J0GIY8), Acr_26g0003360 (A0A7J0H1X5), Acr_26g0014030 (A0A7J0H5U3), Acr_28g0004430 (A0A7J0H9P5), Acr_28g0015270 (A0A7J0HCT2)
  pyruvate + ATP = phosphoenolpyruvate + ADP + H(+) [RHEA:18157]

Not placed at a step:
Member: spermidine synthase (EC 2.5.1.16). Genes: Acr_03g0008670 (A0A7J0EC99)
  S-adenosyl 3-(methylsulfanyl)propylamine + putrescine = S-methyl-5'-thioadenosine + spermidine + H(+) [RHEA:12721]
Other members. Genes: Acr_00g0015070 (A0A7J0DB35), Acr_00g0023060 (A0A7J0DCS1), Acr_00g0021150 (A0A7J0DE04), PFP-ALPHA (Acr_00g0042780, A0A7J0DIU2), Acr_00g0069970 (A0A7J0DRD7), Acr_00g0073800 (A0A7J0DS77), Acr_00g0073770 (A0A7J0DSC4), Acr_00g0098760 (A0A7J0DZF6), Acr_00g0099050 (A0A7J0DZR0), Acr_02g0009460 (A0A7J0E967), Acr_03g0011060 (A0A7J0EDA8), Acr_03g0011840 (A0A7J0EDE9), Acr_04g0009790 (A0A7J0EIE7), PFP-ALPHA (Acr_04g0010760, A0A7J0EIP1), Acr_09g0007430 (A0A7J0F8Q6), Acr_15g0002800 (A0A7J0FSL6), Acr_15g0002790 (A0A7J0FU30), Acr_15g0018570 (A0A7J0FX27), Acr_16g0008350 (A0A7J0FZT3), Acr_17g0003520 (A0A7J0G1X0), Acr_18g0005810 (A0A7J0G6K6), Acr_21g0009710 (A0A7J0GI03), PFP-ALPHA (Acr_21g0011960, A0A7J0GIF2), Acr_22g0001600 (A0A7J0GJ42), Acr_23g0014240 (A0A7J0GQH2), Acr_24g0013440 (A0A7J0GX72), Acr_27g0005990 (A0A7J0H6Y4), Acr_28g0005130 (A0A7J0H9W5), Acr_28g0014170 (A0A7J0HCH1)

Pathway: glycolysis (carbohydrate degradation) in Actinidia rufa.
